One subsystem of Gut microbiome atlas model msp_0932, a genome-scale metabolic model of unclassified Oscillospiraceae (metagenomic species pangenome msp_0932): 9 reactions.
The model file names no subsystems; reactions are grouped by the subsystem or pathway that their identifiers have in BiGG, VMH, KEGG or MetaCyc, so a group may be only a fragment of its pathway.

- H+ + UDPglucuronate ⇌ CO2 + UDP-xylose in the cytosol. UDP-D-glucuronate carboxy-lyase (EC 4.1.1.35), no gene assigned.
- beta-D-Glucose 1-phosphate ⇌ beta-D-Glucose 6-phosphate in the cytosol. beta-D-Glucose 1-phosphate 1,6-phosphomutase (EC 5.4.2.6), no gene assigned.
- Phosphate + H+ + Starch ⇌ Glucose-1-phosphate + Amylose in the cytosol. 1,4-alpha-D-Glucan:orthophosphate alpha-D-glucosyltransferase (EC 2.4.1.1), no gene assigned.
- ATP + Glucose-1-phosphate ⇌ PPi + ADPglucose in the cytosol. ATP:alpha-D-glucose-1-phosphate adenyltransferase (EC 2.7.7.27), no gene assigned.
- Starch → 4 D-Glucose + Maltose in the cytosol. 1,4-alpha-D-Glucan maltohydrolase (EC 3.2.1.2), no gene assigned.
- Maltose + Amylotriose ⇌ D-Glucose + Maltotetraose in the cytosol. Amylomaltase (maltotriose) (EC 2.4.1.25), no gene assigned.
- Maltose + Maltotetraose ⇌ D-Glucose + Maltopentaose in the cytosol. Amylomaltase (maltotetraose) (EC 2.4.1.25), no gene assigned.
- Maltose + Maltopentaose ⇌ D-Glucose + Maltohexaose in the cytosol. Amylomaltase (maltopentaose) (EC 2.4.1.25), no gene assigned.
- H2O + Maltose → 2 D-Glucose in the cytosol. alpha-D-Glucoside glucohydrolase (EC 3.2.1.20), no gene assigned.

Subsystem: Starch and sucrose metabolism